Glycolysis in Legionella parisiensis

Class: Carbohydrate degradation. Proteins placed by automatic annotation (unreviewed entries).

Sub-pathway: D-glyceraldehyde 3-phosphate and glycerone phosphate from D-glucose
Step 2 of 4: glucose-6-phosphate isomerase (EC 5.3.1.9). Genes: pgi (lpari_02719, A0A1E5JPI9)
  alpha-D-glucose 6-phosphate = beta-D-fructose 6-phosphate [RHEA:11816]
Step 3 of 4: diphosphate--fructose-6-phosphate 1-phosphotransferase (EC 2.7.1.90). Genes: pfp (lpari_02519, A0A1E5JQ50)
  beta-D-fructose 6-phosphate + diphosphate = beta-D-fructose 1,6-bisphosphate + phosphate + H(+) [RHEA:13613]
Step 4 of 4: fructose-bisphosphate aldolase (EC 4.1.2.13). Genes: fda (lpari_00222, A0A1E5JWC1)
  beta-D-fructose 1,6-bisphosphate = D-glyceraldehyde 3-phosphate + dihydroxyacetone phosphate [RHEA:14729]

Sub-pathway: D-glyceraldehyde 3-phosphate from glycerone phosphate
Step 1 of 1: triose-phosphate isomerase (EC 5.3.1.1). Genes: tpiA (lpari_03414, A0A1E5JMA6)
  D-glyceraldehyde 3-phosphate = dihydroxyacetone phosphate [RHEA:18585]

Sub-pathway: pyruvate from D-glyceraldehyde 3-phosphate
Step 2 of 5: phosphoglycerate kinase (EC 2.7.2.3). Genes: pgk (lpari_01482, A0A1E5JU09)
  (2R)-3-phosphoglycerate + ATP = (2R)-3-phospho-glyceroyl phosphate + ADP [RHEA:14801]
Step 3 of 5: phosphoglycerate mutase (2,3-diphosphoglycerate-dependent) (EC 5.4.2.11); phosphoglycerate mutase (2,3-diphosphoglycerate-independent) (EC 5.4.2.12). Genes: gpmI (lpari_03642, A0A1E5JM00)
  (2R)-2-phosphoglycerate = (2R)-3-phosphoglycerate [RHEA:15901]
Step 4 of 5: phosphopyruvate hydratase (EC 4.2.1.11). Genes: eno (lpari_01176, A0A1E5JUR1)
  (2R)-2-phosphoglycerate = phosphoenolpyruvate + H2O [RHEA:10164]
Step 5 of 5: pyruvate kinase (EC 2.7.1.40). Genes: pykA (lpari_01483, A0A1E5JSP5)
  pyruvate + ATP = phosphoenolpyruvate + ADP + H(+) [RHEA:18157]
